(S)-allantoin degradation in Vibrio ouci

Class: Nitrogen metabolism. Proteins placed by automatic annotation (unreviewed entries).

Sub-pathway: (S)-ureidoglycolate from allantoate (aminidohydrolase route)
Step 1 of 1: allantoicase (EC 3.5.3.4). Genes: alc (ELS82_10930, A0A4Y8WG10)
  allantoate + H2O = (S)-ureidoglycolate + urea [RHEA:11016]

Not placed at a step:
Member: ureidoglycolate lyase (EC 4.3.2.3). Genes: allA (ELS82_10925, A0A4Y8WF92)
  (S)-ureidoglycolate = urea + glyoxylate [RHEA:11304]
